A KEGG organism pathway
Organism: Leptotrichia hofstadii (Prokaryotes > Bacteria > Fusobacteriota > Leptotrichia)
Genes are placed on KEGG's reference pathway by orthology. The organism may not use every step.
Only part of this genome's gene assignments is listed here.

## Reactions
- L-Glutamate => L-Glutamyl 5-phosphate. ATP + L-Glutamate <=> ADP + L-Glutamyl 5-phosphate (R00239, EC 2.7.2.11). Catalysed by glutamate 5-kinase: JCM16775_2024.
- L-Glutamyl 5-phosphate => L-Glutamate 5-semialdehyde. L-Glutamate 5-semialdehyde + Orthophosphate + NADP+ <=> L-Glutamyl 5-phosphate + NADPH + H+ (R03313, EC 1.2.1.41). Catalysed by glutamate-5-semialdehyde dehydrogenase: proA (JCM16775_2021).

This pathway is Carbapenem biosynthesis - Leptotrichia hofstadii.
KEGG pathway lhf00332
Class: Metabolism > Biosynthesis of other secondary metabolites
